One subsystem of Flavobacterium_frigidarium_A8_bc54_testmultiplegenomes (TheMEMOLab/SalmonMicrobialGenomeAtlas_SMGA), a genome-scale metabolic model of Flavobacterium frigidarium: 21 reactions and 39 genes.

1. Methyltransferase
   5 Methyltetrahydropteroyltri L glutamate + S-Adenosyl-L-homocysteine + proton <=> S-Adenosyl-L-methionine + Tetrahydropteroyltri L glutamate  (cytosol)
   Genes: Flavobacterium_frigidarium_A8_bc54__testmultiplegenomes.RAST.CDS.478 or Flavobacterium_frigidarium_A8_bc54__testmultiplegenomes.RAST.CDS.479

2. Adenosylhomocysteinase
   S-Adenosyl-L-homocysteine + Water <=> Adenosine + L-homocysteine  (cytosol)
   Genes: Flavobacterium_frigidarium_A8_bc54__testmultiplegenomes.RAST.CDS.442

3. O-Acetyl-L-homoserine acetate-lyase
   O-Acetyl-L-homoserine + Reduced thioredoxin + thiosulfate(2-) <=> Acetate + proton + L-homocysteine + Sulfite + Oxidized thioredoxin  (cytosol)
   Genes: Flavobacterium_frigidarium_A8_bc54__testmultiplegenomes.RAST.CDS.1546 or Flavobacterium_frigidarium_A8_bc54__testmultiplegenomes.RAST.CDS.1539 or Flavobacterium_frigidarium_A8_bc54__testmultiplegenomes.RAST.CDS.1538 or Flavobacterium_frigidarium_A8_bc54__testmultiplegenomes.RAST.CDS.2459 or Flavobacterium_frigidarium_A8_bc54__testmultiplegenomes.RAST.CDS.1547 or Flavobacterium_frigidarium_A8_bc54__testmultiplegenomes.RAST.CDS.2458

4. cysteine synthase (Thiosulfate)
   O-Acetyl-L-serine + Reduced thioredoxin + thiosulfate(2-) <=> Acetate + L-cysteine + proton + Sulfite + Oxidized thioredoxin  (cytosol)
   Genes: Flavobacterium_frigidarium_A8_bc54__testmultiplegenomes.RAST.CDS.2256

5. Cysteine Desulfhydrase, EC 4.4.1.1, 4.4.1.28, 4.4.1.8
   L-cysteine + Water => Hydrogen sulfide + Ammonium + Pyruvate  (cytosol)
   Genes: Flavobacterium_frigidarium_A8_bc54__testmultiplegenomes.RAST.CDS.752

6. O-acetylhomoserine (thiol)-lyase, EC 2.5.1.49
   O-Acetyl-L-homoserine + Hydrogen sulfide => Acetate + proton + L-homocysteine  (cytosol)
   Genes: Flavobacterium_frigidarium_A8_bc54__testmultiplegenomes.RAST.CDS.1539 or Flavobacterium_frigidarium_A8_bc54__testmultiplegenomes.RAST.CDS.1546 or Flavobacterium_frigidarium_A8_bc54__testmultiplegenomes.RAST.CDS.1538 or Flavobacterium_frigidarium_A8_bc54__testmultiplegenomes.RAST.CDS.2458 or Flavobacterium_frigidarium_A8_bc54__testmultiplegenomes.RAST.CDS.1547 or Flavobacterium_frigidarium_A8_bc54__testmultiplegenomes.RAST.CDS.2459

7. Cystathionine Beta-Synthase, EC 4.2.1.22
   L-homocysteine + L-serine => L-cystathionine + Water  (cytosol)
   Genes: Flavobacterium_frigidarium_A8_bc54__testmultiplegenomes.RAST.CDS.17 or Flavobacterium_frigidarium_A8_bc54__testmultiplegenomes.RAST.CDS.18 or Flavobacterium_frigidarium_A8_bc54__testmultiplegenomes.RAST.CDS.16 or Flavobacterium_frigidarium_A8_bc54__testmultiplegenomes.RAST.CDS.3952 or Flavobacterium_frigidarium_A8_bc54__testmultiplegenomes.RAST.CDS.3953

8. Cystathionine G-Lyase, EC 4.4.1.1
   L-cystathionine + Water => 2-Oxobutanoate + L-cysteine + Ammonium  (cytosol)
   Genes: Flavobacterium_frigidarium_A8_bc54__testmultiplegenomes.RAST.CDS.752

9. Cysteine Transaminase, EC 2.6.1.1, 2.6.1.3
   2-Oxoglutarate + L-cysteine <=> L-glutamate + 3-mercaptopyruvate  (cytosol)
   Genes: Flavobacterium_frigidarium_A8_bc54__testmultiplegenomes.RAST.CDS.220 or Flavobacterium_frigidarium_A8_bc54__testmultiplegenomes.RAST.CDS.4543 or Flavobacterium_frigidarium_A8_bc54__testmultiplegenomes.RAST.CDS.219 or Flavobacterium_frigidarium_A8_bc54__testmultiplegenomes.RAST.CDS.4544 or Flavobacterium_frigidarium_A8_bc54__testmultiplegenomes.RAST.CDS.1575 or Flavobacterium_frigidarium_A8_bc54__testmultiplegenomes.RAST.CDS.4542

10. 2-keto-4-methylthiobutyrate transamination, EC 2.6.1.5, 2.6.1.57
   2-keto-4-methylthiobutyrate + L-glutamate => 2-Oxoglutarate + L-methionine  (cytosol)
   Genes: Flavobacterium_frigidarium_A8_bc54__testmultiplegenomes.RAST.CDS.4542

11. Methionine Adenosyltransferase, EC 2.5.1.6
   ATP + Water + L-methionine => S-Adenosyl-L-methionine + hydrogenphosphate + Diphosphate  (cytosol)
   Genes: Flavobacterium_frigidarium_A8_bc54__testmultiplegenomes.RAST.CDS.1537

12. L-methionine-S-oxide reductase, reversible
   L-Methionine Sulfoxide + Reduced thioredoxin <=> Water + L-methionine + Oxidized thioredoxin  (cytosol)
   Genes: Flavobacterium_frigidarium_A8_bc54__testmultiplegenomes.RAST.CDS.4095 or Flavobacterium_frigidarium_A8_bc54__testmultiplegenomes.RAST.CDS.2388

13. 5-MethyltetrahydrofolateL-homocysteine S-methyltransferase
   5-Methyltetrahydrofolate + L-homocysteine <=> proton + L-methionine + 5,6,7,8-Tetrahydrofolate  (cytosol)
   Genes: Flavobacterium_frigidarium_A8_bc54__testmultiplegenomes.RAST.CDS.1567 or Flavobacterium_frigidarium_A8_bc54__testmultiplegenomes.RAST.CDS.1565 or (Flavobacterium_frigidarium_A8_bc54__testmultiplegenomes.RAST.CDS.1564 or Flavobacterium_frigidarium_A8_bc54__testmultiplegenomes.RAST.CDS.1563)

14. O-succinylhomoserine lyase (L-cysteine), EC 2.5.1.48
   L-cysteine + O-Succinyl-L-homoserine => L-cystathionine + proton + Succinate  (cytosol)
   Genes: Flavobacterium_frigidarium_A8_bc54__testmultiplegenomes.RAST.CDS.1538 or Flavobacterium_frigidarium_A8_bc54__testmultiplegenomes.RAST.CDS.2459 or Flavobacterium_frigidarium_A8_bc54__testmultiplegenomes.RAST.CDS.2458 or Flavobacterium_frigidarium_A8_bc54__testmultiplegenomes.RAST.CDS.1547 or Flavobacterium_frigidarium_A8_bc54__testmultiplegenomes.RAST.CDS.1546 or Flavobacterium_frigidarium_A8_bc54__testmultiplegenomes.RAST.CDS.1539

15. 5 methyltetrahydropteroyltriglutamate homocysteine S methyltransferase
   5 Methyltetrahydropteroyltri L glutamate + L-homocysteine => L-methionine + Tetrahydropteroyltri L glutamate  (cytosol)
   Genes: Flavobacterium_frigidarium_A8_bc54__testmultiplegenomes.RAST.CDS.478 or Flavobacterium_frigidarium_A8_bc54__testmultiplegenomes.RAST.CDS.479

16. cysteine synthase, EC 2.5.1.47, 2.5.1.65
   O-Acetyl-L-serine + Hydrogen sulfide => Acetate + L-cysteine + proton  (cytosol)
   Genes: Flavobacterium_frigidarium_A8_bc54__testmultiplegenomes.RAST.CDS.2256

17. O-succinylhomoserine lyase (H2S), irreversible, EC 2.5.1.-, 2.5.1.48
   Hydrogen sulfide + O-Succinyl-L-homoserine => proton + L-homocysteine + Succinate  (cytosol)
   Genes: Flavobacterium_frigidarium_A8_bc54__testmultiplegenomes.RAST.CDS.1546 or Flavobacterium_frigidarium_A8_bc54__testmultiplegenomes.RAST.CDS.1539 or Flavobacterium_frigidarium_A8_bc54__testmultiplegenomes.RAST.CDS.1538 or Flavobacterium_frigidarium_A8_bc54__testmultiplegenomes.RAST.CDS.2459 or Flavobacterium_frigidarium_A8_bc54__testmultiplegenomes.RAST.CDS.1547 or Flavobacterium_frigidarium_A8_bc54__testmultiplegenomes.RAST.CDS.2458

18. homoserine O-trans-acetylase, EC 2.3.1.31
   Acetyl-CoA + L-homoserine <=> O-Acetyl-L-homoserine + Coenzyme A  (cytosol)
   Genes: Flavobacterium_frigidarium_A8_bc54__testmultiplegenomes.RAST.CDS.1541

19. RE3009C
   Phosphoadenosine phosphosulfate + Reduced thioredoxin => 2 proton + adenosine 3,5-bismonophosphate(4-) + Sulfite + Oxidized thioredoxin  (cytosol)
   Genes: Flavobacterium_frigidarium_A8_bc54__testmultiplegenomes.RAST.CDS.1551 or (Flavobacterium_frigidarium_A8_bc54__testmultiplegenomes.RAST.CDS.472 or Flavobacterium_frigidarium_A8_bc54__testmultiplegenomes.RAST.CDS.1300 or Flavobacterium_frigidarium_A8_bc54__testmultiplegenomes.RAST.CDS.2442 or Flavobacterium_frigidarium_A8_bc54__testmultiplegenomes.RAST.CDS.3780)

20. Serine acetyltransferase (EC 2.3.1.30)
   Acetyl-CoA + L-serine => O-Acetyl-L-serine + Coenzyme A  (cytosol)
   Genes: Flavobacterium_frigidarium_A8_bc54__testmultiplegenomes.RAST.CDS.2257 or Flavobacterium_frigidarium_A8_bc54__testmultiplegenomes.RAST.CDS.1763 or Flavobacterium_frigidarium_A8_bc54__testmultiplegenomes.RAST.CDS.2258

21. L-Serine Ammonia-Lyase Ec:4.3.1.17
   L-serine => Ammonium + Pyruvate  (cytosol)
   Genes: Flavobacterium_frigidarium_A8_bc54__testmultiplegenomes.RAST.CDS.2680 and Flavobacterium_frigidarium_A8_bc54__testmultiplegenomes.RAST.CDS.2680

Genes: Flavobacterium_frigidarium_A8_bc54__testmultiplegenomes.RAST.CDS.478, Flavobacterium_frigidarium_A8_bc54__testmultiplegenomes.RAST.CDS.479, Flavobacterium_frigidarium_A8_bc54__testmultiplegenomes.RAST.CDS.442, Flavobacterium_frigidarium_A8_bc54__testmultiplegenomes.RAST.CDS.1539, Flavobacterium_frigidarium_A8_bc54__testmultiplegenomes.RAST.CDS.1546, Flavobacterium_frigidarium_A8_bc54__testmultiplegenomes.RAST.CDS.1538, Flavobacterium_frigidarium_A8_bc54__testmultiplegenomes.RAST.CDS.2458, Flavobacterium_frigidarium_A8_bc54__testmultiplegenomes.RAST.CDS.1547, Flavobacterium_frigidarium_A8_bc54__testmultiplegenomes.RAST.CDS.2459, Flavobacterium_frigidarium_A8_bc54__testmultiplegenomes.RAST.CDS.752, Flavobacterium_frigidarium_A8_bc54__testmultiplegenomes.RAST.CDS.2256, Flavobacterium_frigidarium_A8_bc54__testmultiplegenomes.RAST.CDS.220, Flavobacterium_frigidarium_A8_bc54__testmultiplegenomes.RAST.CDS.4543, Flavobacterium_frigidarium_A8_bc54__testmultiplegenomes.RAST.CDS.219, Flavobacterium_frigidarium_A8_bc54__testmultiplegenomes.RAST.CDS.4544, Flavobacterium_frigidarium_A8_bc54__testmultiplegenomes.RAST.CDS.1575, Flavobacterium_frigidarium_A8_bc54__testmultiplegenomes.RAST.CDS.4542, Flavobacterium_frigidarium_A8_bc54__testmultiplegenomes.RAST.CDS.17, Flavobacterium_frigidarium_A8_bc54__testmultiplegenomes.RAST.CDS.18, Flavobacterium_frigidarium_A8_bc54__testmultiplegenomes.RAST.CDS.16, Flavobacterium_frigidarium_A8_bc54__testmultiplegenomes.RAST.CDS.3952, Flavobacterium_frigidarium_A8_bc54__testmultiplegenomes.RAST.CDS.3953, Flavobacterium_frigidarium_A8_bc54__testmultiplegenomes.RAST.CDS.1541, Flavobacterium_frigidarium_A8_bc54__testmultiplegenomes.RAST.CDS.1537, Flavobacterium_frigidarium_A8_bc54__testmultiplegenomes.RAST.CDS.4095, Flavobacterium_frigidarium_A8_bc54__testmultiplegenomes.RAST.CDS.2388, Flavobacterium_frigidarium_A8_bc54__testmultiplegenomes.RAST.CDS.1567, Flavobacterium_frigidarium_A8_bc54__testmultiplegenomes.RAST.CDS.1565, Flavobacterium_frigidarium_A8_bc54__testmultiplegenomes.RAST.CDS.1564, Flavobacterium_frigidarium_A8_bc54__testmultiplegenomes.RAST.CDS.1563, Flavobacterium_frigidarium_A8_bc54__testmultiplegenomes.RAST.CDS.1551, Flavobacterium_frigidarium_A8_bc54__testmultiplegenomes.RAST.CDS.472, Flavobacterium_frigidarium_A8_bc54__testmultiplegenomes.RAST.CDS.1300, Flavobacterium_frigidarium_A8_bc54__testmultiplegenomes.RAST.CDS.2442, Flavobacterium_frigidarium_A8_bc54__testmultiplegenomes.RAST.CDS.3780, Flavobacterium_frigidarium_A8_bc54__testmultiplegenomes.RAST.CDS.2257, Flavobacterium_frigidarium_A8_bc54__testmultiplegenomes.RAST.CDS.1763, Flavobacterium_frigidarium_A8_bc54__testmultiplegenomes.RAST.CDS.2258, Flavobacterium_frigidarium_A8_bc54__testmultiplegenomes.RAST.CDS.2680

Subsystem: Methionine and cysteine metabolism